Organism: Glycine max
Source: MapMan bin assignment (MapMan store resource 533)

Genes assigned to this bin (4):
glyma.04g023100, LOC100794840, LOC100788920, LOC100777310

MapMan bin: Vesicle trafficking > endocytic trafficking > ESCRT-mediated sorting > ESCRT-III complex > associated component FREE1
Identifier: 22.3.1.3.7
Parent bin: Vesicle trafficking > endocytic trafficking > ESCRT-mediated sorting > ESCRT-III complex
